Organism: Helianthus annuus

Inferred computationally, by protein orthology, from the curated rice pathway; names of forms and residue numbers follow that pathway's proteins.

Steps (the source gives no order; links and order are inferred where one step's product is used by another):

(1) SnRK2 + ATP => phospho-SnRK2 + ADP
Inputs: ATP + Homologues of SnRK2-like
Outputs: ADP + Homologues of phospho-SnRK2 like
Takes place in: cytosol
Catalysed by: Homologues of SnRK2-like, protein kinase activity
Where:
  Homologues of SnRK2-like = any of HanXRQr2_Chr05g0208711, LOC110912424, LOC110908206, LOC110918506, LOC110929377, LOC110895591
  Homologues of phospho-SnRK2 like = any of phospho-HanXRQr2_Chr05g0208711, phospho-HanXRQr2_Chr15g0713271 (LOC110912424), phospho-HanXRQr2_Chr09g0398901 (LOC110908206), phospho-HanXRQr2_Chr16g0731451 (LOC110918506), phospho-HanXRQr2_Chr03g0110581 (LOC110929377), phospho-HanXRQr2_Chr12g0558601 (LOC110895591)
  phospho-HanXRQr2_Chr05g0208711: with phosphorylated residue
  phospho-HanXRQr2_Chr15g0713271 (LOC110912424): with phosphorylated residue
  phospho-HanXRQr2_Chr09g0398901 (LOC110908206): with phosphorylated residue
  phospho-HanXRQr2_Chr16g0731451 (LOC110918506): with phosphorylated residue
  phospho-HanXRQr2_Chr03g0110581 (LOC110929377): with phosphorylated residue
  phospho-HanXRQr2_Chr12g0558601 (LOC110895591): with phosphorylated residue
Followed by: step 3

(2) CPK6-like + 6 Ca++ -> activated CPK6-like
Inputs: 4 Ca2+ + Homologues of CPK6 like
Outputs: Activated CPK6 like
Takes place in: cytosol
Inhibited by: PP2C
Where:
  Homologues of CPK6 like = any of LOC110882744, LOC110871882, LOC110918063, LOC110865963, LOC110912477, HanXRQr2_Chr07g0293881, LOC110911650
  Activated CPK6 like = complex of 4 Ca2+, Homologues of CPK6 like
  PP2C = any of Homologues of PP2C-30, Homologues of PP2C-like
  Homologues of PP2C-30 = any of HanXRQr2_Chr09g0400821, LOC110886507, LOC110867052, LOC110940069, LOC110867051, LOC110873889, LOC110877945, LOC110865520
  Homologues of PP2C-like = any of LOC110886466, LOC110877781, LOC110880238
Followed by: step 3

(3) SLAC1-like + ATP => phospho-SLAC1-like + ATP
Inputs: ATP [cytosol] + LOC110894102 [plasma membrane]
Outputs: ADP [cytosol] + phospho-HanXRQr2_Chr12g0527281 (LOC110894102) [plasma membrane]
Catalysed by: Homologues of phospho-SnRK2 like [cytosol], protein kinase activity
Positive regulators: Activated CPK6 like [cytosol]
Where:
  phospho-HanXRQr2_Chr12g0527281 (LOC110894102): with phosphorylated residue

(4) PP2C and SAPK8 form an PP2C:SAPK8 complex
Inputs: PP2C + Homologues of SnRK2-like
Outputs: PP2C:SnRK2 heterodimer
Takes place in: cytosol
Where:
  PP2C:SnRK2 heterodimer = complex of PP2C, Homologues of SnRK2-like

(5) KAT1-like + ATP -> phospho-KAT1-like + ADP
Inputs: Homologues of KAT1 like [plasma membrane] + ATP [cytosol]
Outputs: ADP [cytosol] + Homologues of phospho KAT1 like [plasma membrane]
Where:
  Homologues of KAT1 like = any of LOC110937211, LOC110911811
  Homologues of phospho KAT1 like = any of phospho-HanXRQr2_Chr04g0173481 (LOC110937211), phospho-HanXRQr2_Chr15g0695391 (LOC110911811)
  phospho-HanXRQr2_Chr04g0173481 (LOC110937211): with phosphorylated residue
  phospho-HanXRQr2_Chr15g0695391 (LOC110911811): with phosphorylated residue

Participating genes (27): HanXRQr2_Chr05g0208711, HanXRQr2_Chr07g0293881, HanXRQr2_Chr09g0400821, LOC110865520, LOC110865963, LOC110867051, LOC110867052, LOC110871882, LOC110873889, LOC110877781, LOC110877945, LOC110880238, LOC110882744, LOC110886466, LOC110886507, LOC110894102, LOC110895591, LOC110908206, LOC110911650, LOC110911811, LOC110912424, LOC110912477, LOC110918063, LOC110918506, LOC110929377, LOC110937211, LOC110940069

Pathway: Abscisic acid (ABA) mediated signaling
Plant Reactome R-HAN-3899351; GO: abscisic acid-activated signaling pathway (GO:0009738)

Part of: ABA biosynthesis and mediated signaling; Response to Drought; HSFA7/ HSFA6B-regulatory network-induced by drought and ABA.; Response to salinity